Histidine biosynthesis in Paludibacter propionicigenes WB4

Genome GCF_000183135.1 (Bacteroidota); 11 of 11 orthologous groups present.

- PrsA, Phosphoribosylpyrophosphate synthetase (COG0462; EC 2.7.6.1): PALPR_RS04425 (WP_013444415.1, 314 aa)
- HisG, ATP phosphoribosyltransferase (COG0040; EC 2.4.2.17): PALPR_RS06025 (WP_013444724.1, 283 aa)
- HisI2, Phosphoribosyl-ATP pyrophosphohydrolase (COG0140; EC 3.6.1.31): PALPR_RS04235 (WP_013444378.1, 197 aa)
- HisI1, Phosphoribosyl-AMP cyclohydrolase (COG0139; EC 3.5.4.19): PALPR_RS04235 (WP_013444378.1, 197 aa)
- HisA, Phosphoribosylformimino-5-aminoimidazole carboxamide ribonucleotide (ProFAR) isomerase (COG0106; EC 5.3.1.16): PALPR_RS03655 (WP_013444268.1, 243 aa)
- HisF, Imidazole glycerol-phosphate, synthase subunit (COG0107; EC 4.3.2.10): PALPR_RS05770 (WP_013444675.1, 251 aa)
- HisH, Imidazole glycerol-phosphate synthase, glutamine amidotransferase subunit (COG0118; EC 4.3.2.10): PALPR_RS06485 (WP_013444815.1, 195 aa)
- HisB2, Imidazole glycerol-phosphate dehydratase (COG0131; EC 4.2.1.19): PALPR_RS06745 (WP_041620763.1, 373 aa)
- HisB1/GmhB, Histidinol phosphatase, HAD superfamily (COG0241; EC 3.1.3.15): PALPR_RS06745 (WP_041620763.1, 373 aa)
- HIS2, Histidinol phosphatase, PHP family (COG1387; EC 3.1.3.15): PALPR_RS03725 (WP_013444279.1, 285 aa)
- HisD, Histidinol dehydrogenase (COG0141; EC 1.1.1.23): PALPR_RS15130 (WP_013446539.1, 438 aa)
